(R)-mevalonate biosynthesis in Talaromyces rugulosus

Class: Metabolic intermediate biosynthesis. Proteins placed by automatic annotation (unreviewed entries).

Sub-pathway: (R)-mevalonate from acetyl-CoA
Step 3 of 3: hydroxymethylglutaryl-CoA reductase (NADPH) (EC 1.1.1.34). Genes: TRUGW13939_10027 (A0A7H8R940)
  (R)-mevalonate + 2 NADP(+) + CoA = (3S)-3-hydroxy-3-methylglutaryl-CoA + 2 NADPH + 2 H(+) [RHEA:15989]
